MapMan bin: Cell wall organisation > cellulose > cellulose synthase complex (CSC) > microtubule-dependent CSC insertion > matrix polysaccharide-trafficking kinesin (FRA)
Species: Sequoiadendron giganteum
Database: MapMan bin assignment (PLAZA 5.0)
Identifier: 21.1.1.4.4
Parent bin: Cell wall organisation > cellulose > cellulose synthase complex (CSC) > microtubule-dependent CSC insertion

Genes assigned to this bin (1):
- SEGI_01526
